A KEGG organism pathway
Organism: Kribbella flavida (Prokaryotes > Bacteria > Actinomycetota > Kribbella)
The steps and any description are KEGG's general ones. This genome's genes are matched to them by orthology.

Reactions:
* D-Glucose 1-phosphate => dTDP-glucose. dTTP + D-Glucose 1-phosphate <=> Diphosphate + dTDP-glucose (R02328, EC 2.7.7.24). Catalysed by glucose-1-phosphate thymidylyltransferase: Kfla_0405.
* dTDP-glucose => dTDP-4-oxo-6-deoxy-D-glucose. dTDP-glucose <=> dTDP-4-oxo-6-deoxy-D-glucose + H2O (R06513, EC 4.2.1.46). Catalysed by dTDP-glucose 4,6-dehydratase: Kfla_0679, Kfla_3744.

The pathway described above: Acarbose and validamycin biosynthesis - Kribbella flavida
KEGG pathway kfl00525
Class: Metabolism > Biosynthesis of other secondary metabolites
